Organism: Actinoplanes friuliensis DSM 7358. Proteins placed by automatic annotation (unreviewed entries).

Sub-pathway: L-alanine and anthranilate from L-kynurenine
Step 1 of 1: kynureninase (EC 3.7.1.3). Genes: kynU (AFR_33080, U5W6U9)
  L-kynurenine + H2O = anthranilate + L-alanine + H(+) [RHEA:16813]
  3-hydroxy-L-kynurenine + H2O = 3-hydroxyanthranilate + L-alanine + H(+) [RHEA:25143]

Pathway: L-kynurenine degradation (amino-acid degradation) in Actinoplanes friuliensis DSM 7358.
